Glycolysis in Phycisphaera mikurensis NBRC 102666

Class: Carbohydrate degradation. Proteins placed by automatic annotation (unreviewed entries).

Sub-pathway: D-glyceraldehyde 3-phosphate and glycerone phosphate from D-glucose
Step 2 of 4: glucose-6-phosphate isomerase (EC 5.3.1.9). Genes: pgi (PSMK_27490, I0II20)
  alpha-D-glucose 6-phosphate = beta-D-fructose 6-phosphate [RHEA:11816]
Step 3 of 4: diphosphate--fructose-6-phosphate 1-phosphotransferase (EC 2.7.1.90). Genes: pfp (PSMK_31710, I0IJ92)
  beta-D-fructose 6-phosphate + diphosphate = beta-D-fructose 1,6-bisphosphate + phosphate + H(+) [RHEA:13613]
Step 4 of 4: fructose-bisphosphate aldolase (EC 4.1.2.13). Genes: fbaA (PSMK_29360, I0IIK7)
  beta-D-fructose 1,6-bisphosphate = D-glyceraldehyde 3-phosphate + dihydroxyacetone phosphate [RHEA:14729]

Sub-pathway: D-glyceraldehyde 3-phosphate from glycerone phosphate
Step 1 of 1: triose-phosphate isomerase (EC 5.3.1.1). Genes: tpiA (PSMK_05150, I0IBN6)
  D-glyceraldehyde 3-phosphate = dihydroxyacetone phosphate [RHEA:18585]

Sub-pathway: pyruvate from D-glyceraldehyde 3-phosphate
Step 2 of 5: phosphoglycerate kinase (EC 2.7.2.3). Genes: pgk (PSMK_12530, I0IDS4)
  (2R)-3-phosphoglycerate + ATP = (2R)-3-phospho-glyceroyl phosphate + ADP [RHEA:14801]
Step 3 of 5: phosphoglycerate mutase (2,3-diphosphoglycerate-dependent) (EC 5.4.2.11); phosphoglycerate mutase (2,3-diphosphoglycerate-independent) (EC 5.4.2.12). Genes: gpmI (PSMK_15050, I0IEH6)
  (2R)-2-phosphoglycerate = (2R)-3-phosphoglycerate [RHEA:15901]
Step 4 of 5: phosphopyruvate hydratase (EC 4.2.1.11). Genes: eno (PSMK_22990, I0IGS0)
  (2R)-2-phosphoglycerate = phosphoenolpyruvate + H2O [RHEA:10164]
Step 5 of 5: pyruvate kinase (EC 2.7.1.40). Genes: pyk (PSMK_25520, I0IHH3)
  pyruvate + ATP = phosphoenolpyruvate + ADP + H(+) [RHEA:18157]
